D-myo-inositol (1,3,4)-trisphosphate biosynthesis

Organism: Zea mays M162W
Source: MaizeGDB_E2P2_M162W E2P2 pathway table (computationally predicted pathway/genome database)

Identifier: PWY-6364
Pathway class: Cyclitol Biosynthesis
Linked pathways: D-myo-inositol (1,4,5)-trisphosphate -> D-myo-inositol (1,4,5)-trisphosphate biosynthesis
Evidence in the reference record: computational

Summary (from the reference record of this pathway):
D-myo-inositol (1,4,5)-trisphosphate is a secondary messenger molecule used in signal transduction and lipid signaling in eukaryotic cells. It mediates the biological response of a large number of hormones and neurotransmitters in target cells by regulating calcium release from intracellular stores. D-myo-inositol (1,4,5)-trisphosphate is synthesized by hydrolysis of phosphatidylinositol 4,5-bisphosphate (PIP2), a phospholipid that is located in the plasma membrane, by the action of phospholipase C, as described in D-myo-inositol (1,4,5)-trisphosphate biosynthesis. Once formed, the levels of D-myo-inositol (1,4,5)-trisphosphate are tightly regulated by two mechanisms. In the first mechanism the compound is dephosphorylated to D-myo-inositol (1,4)-bisphosphate [PMID 6285891, 6095097], initiating a pathway that recycles the inositol moiety to the plasma membrane as posphatidylinositols (see D-myo-inositol (1,4,5)-trisphosphate degradation). In the second mechanism, which is described here, D-myo-inositol (1,4,5)-trisphosphate is phosphorylated by inositol 1,4,5-trisphosphate 3-kinase to D-myo-inositol (1,3,4,5)-tetrakisphosphate. This compound has been suggested to have roles in controlling calcium homeostasis, transferring calcium between intracellular stores, and/or regulating calcium entry across the plasma membrane [PMID 1659392]. It may also play a role in regulating cross-talk between the calcium and other signaling pathways. A D-myo-inositol (1,3,4,5)-tetrakisphosphate-binding protein has been identified that can stimulate the GTPase activity of the ras and rap small GTP binding proteins [PMID 7637787, 9038348]. In fungi and in plants D-myo-inositol (1,3,4,5)-tetrakisphosphate is phosphorylated further to D-myo-inositol 1,3,4,5,6-pentakisphosphate and eventually 1D-myo-inositol 1,2,3,4,5,6-hexakisphosphate [PMID 2550825, 2548474], as described in 1D-myo-inositol hexakisphosphate biosynthesis I (from Ins(1,4,5)P3). However, in mammals D-myo-inositol (1,3,4,5)-tetrakisphosphate is cleaved to D-myo-inositol (1,3,4)-trisphosphate [PMID 3010126], and synthesis of 1D-myo-inositol 1,2,3,4,5,6-hexakisphosphate proceeds from there, as described in 1D-myo-inositol hexakisphosphate biosynthesis II (mammalian). D-myo-inositol (1,3,4)-trisphosphate also acts as a link between the degree and duration of receptor-dependent phospholipase C activation (expressed as levels of D-myo-inositol (1,4,5)-trisphosphate and thus D-myo-inositol (1,3,4)-trisphosphate) and the generation of other second messenger compounds such as D-myo-inositol (1,4,5,6)-tetrakisphosphate and D-myo-inositol (3,4,5,6)-tetrakisphosphate (see D-myo-inositol (1,4,5,6)-tetrakisphosphate biosynthesis and D-myo-inositol (3,4,5,6)-tetrakisphosphate biosynthesis).

Steps:
1. D-myo-inositol (1,4,5)-trisphosphate + ATP => H+ + D-myo-inositol (1,3,4,5)-tetrakisphosphate + ADP (EC 2.7.1.127; 2.7.1.127-RXN)
   no enzyme is linked to this step in the database
   follows step 2
2. D-myo-inositol (1,3,4,5)-tetrakisphosphate + H2O => D-myo-inositol (1,4,5)-trisphosphate + phosphate (EC 3.1.3.62; 3.1.3.62-RXN)
   enzyme: multiple inositol-polyphosphate phosphatase, encoded by Zm00033ab065490
3. D-myo-inositol (1,3,4,5)-tetrakisphosphate + H2O => D-myo-inositol (1,3,4)-trisphosphate + phosphate (EC 3.1.3.56; RXN-8730)
   enzyme: inositol-polyphosphate 5-phosphatase, encoded by Zm00033ab107690, Zm00033ab184840, Zm00033ab311580, Zm00033ab325460, Zm00033ab337030
   follows step 1

Genes (6): Zm00033ab065490, Zm00033ab107690, Zm00033ab184840, Zm00033ab311580, Zm00033ab325460, Zm00033ab337030
